Tetrahydrofolate biosynthesis in Brachybacterium ginsengisoli

Class: Cofactor biosynthesis. Proteins placed by automatic annotation (unreviewed entries).

Sub-pathway: 2-amino-4-hydroxy-6-hydroxymethyl-7,8-dihydropteridine diphosphate from 7,8-dihydroneopterin triphosphate
Step 4 of 4: 2-amino-4-hydroxy-6-hydroxymethyldihydropteridine diphosphokinase (EC 2.7.6.3); dihydroneopterin aldolase (EC 4.1.2.25). Genes: CFK41_10490 (A0A291GY44)
  6-hydroxymethyl-7,8-dihydropterin + ATP = (7,8-dihydropterin-6-yl)methyl diphosphate + AMP + H(+) [RHEA:11412]
  7,8-dihydroneopterin = 6-hydroxymethyl-7,8-dihydropterin + glycolaldehyde [RHEA:10540]

Sub-pathway: 7,8-dihydrofolate from 2-amino-4-hydroxy-6-hydroxymethyl-7,8-dihydropteridine diphosphate and 4-aminobenzoate
Step 1 of 2: dihydropteroate synthase (EC 2.5.1.15). Genes: folP (CFK41_10495, A0A291GY77)
  (7,8-dihydropterin-6-yl)methyl diphosphate + 4-aminobenzoate = 7,8-dihydropteroate + diphosphate [RHEA:19949]

Sub-pathway: 5,6,7,8-tetrahydrofolate from 7,8-dihydrofolate
Step 1 of 1: dihydrofolate reductase (EC 1.5.1.3). Genes: CFK41_01655 (A0A291GTV4)
  (6S)-5,6,7,8-tetrahydrofolate + NADP(+) = 7,8-dihydrofolate + NADPH + H(+) [RHEA:15009]

Not placed at a step:
Other members. Genes: folP (CFK41_03040, A0A291GUK0)
